# Terpenoid backbone biosynthesis - Columba livia (rock pigeon)
KEGG pathway clv00900
Organism: Columba livia (rock pigeon) (Eukaryotes > Animals > Birds > other Neoaves)
Projected from a reference pathway through KEGG orthologs, so not all of it need apply to this organism.
Class: Metabolism > Metabolism of terpenoids and polyketides

Terpenoids, also known as isoprenoids, are a large class of natural products consisting of isoprene (C5) units. There are two biosynthetic pathways, the mevalonate pathway and the non-mevalonate pathway or the MEP/DOXP pathway, for the terpenoid building blocks: isopentenyl diphosphate (IPP) and dimethylallyl diphosphate (DMAPP). The action of prenyltransferases then generates higher-order building blocks: geranyl diphosphate (GPP), farsenyl diphosphate (FPP), and geranylgeranyl diphosphate (GGPP), which are the precursors of monoterpenoids (C10), sesquiterpenoids (C15), and diterpenoids (C20), respectively. Condensation of these building blocks gives rise to the precursors of sterols (C30) and carotenoids (C40). The MEP/DOXP pathway is absent in higher animals and fungi, but in green plants the MEP/DOXP and mevalonate pathways co-exist in separate cellular compartments. The MEP/DOXP pathway, operating in the plastids, is responsible for the formation of essential oil monoterpenes and linalyl acetate, some sesquiterpenes, diterpenes, and carotenoids and phytol. The mevalonate pathway, operating in the cytosol, gives rise to triterpenes, sterols, and most sesquiterpenes.

## C5 isoprenoid biosynthesis, mevalonate pathway (module M00095, complete in this genome)
(1) Acetyl-CoA <=> Acetoacetyl-CoA. 2 Acetyl-CoA <=> CoA + Acetoacetyl-CoA (R00238, EC 2.3.1.9). Catalysed by acetyl-CoA C-acetyltransferase: ACAT2 (102087586), ACAT1 (102096599).
(2) Acetoacetyl-CoA + Acetyl-CoA => (S)-3-Hydroxy-3-methylglutaryl-CoA. (S)-3-Hydroxy-3-methylglutaryl-CoA + CoA <=> Acetyl-CoA + H2O + Acetoacetyl-CoA (R01978, EC 2.3.3.10). Catalysed by hydroxymethylglutaryl-CoA synthase: HMGCS1 (102084382), HMGCS2 (102096047).
(3) (S)-3-Hydroxy-3-methylglutaryl-CoA => (R)-Mevalonate. (R)-Mevalonate + CoA + 2 NADP+ <=> (S)-3-Hydroxy-3-methylglutaryl-CoA + 2 NADPH + 2 H+ (R02082, EC 1.1.1.34). Catalysed by hydroxymethylglutaryl-CoA reductase (NADPH): HMGCR (102088196).
(4) (R)-Mevalonate => (R)-5-Phosphomevalonate. ATP + (R)-Mevalonate <=> ADP + (R)-5-Phosphomevalonate (R02245, EC 2.7.1.36). Catalysed by mevalonate kinase: MVK (102093776).
(5) (R)-5-Phosphomevalonate => (R)-5-Diphosphomevalonate. ATP + (R)-5-Phosphomevalonate <=> ADP + (R)-5-Diphosphomevalonate (R03245, EC 2.7.4.2). Catalysed by phosphomevalonate kinase: PMVK (102087246).
(6) (R)-5-Diphosphomevalonate => Isopentenyl diphosphate. ATP + (R)-5-Diphosphomevalonate <=> ADP + Orthophosphate + Isopentenyl diphosphate + CO2 (R01121, EC 4.1.1.33). Catalysed by diphosphomevalonate decarboxylase: MVD (102091555).
(7) Isopentenyl diphosphate <=> Dimethylallyl diphosphate (R01123, EC 5.3.3.2). Catalysed by isopentenyl-diphosphate Delta-isomerase: IDI1 (102097071).

## C10-C20 isoprenoid biosynthesis, non-plant eukaryotes (module M00367, complete in this genome)
(1) Dimethylallyl diphosphate + Isopentenyl diphosphate => Geranyl diphosphate. Dimethylallyl diphosphate + Isopentenyl diphosphate <=> Diphosphate + Geranyl diphosphate (R01658, EC 2.5.1.1). Catalysed by farnesyl diphosphate synthase: FDPS (102090748); geranylgeranyl diphosphate synthase, type III: GGPS1 (102094057).
(2) Geranyl diphosphate + Isopentenyl diphosphate => trans,trans-Farnesyl diphosphate. Geranyl diphosphate + Isopentenyl diphosphate <=> Diphosphate + trans,trans-Farnesyl diphosphate (R02003, EC 2.5.1.10). Catalysed by farnesyl diphosphate synthase: FDPS; geranylgeranyl diphosphate synthase, type III: GGPS1.
(3) trans,trans-Farnesyl diphosphate + Isopentenyl diphosphate => Geranylgeranyl diphosphate. trans,trans-Farnesyl diphosphate + Isopentenyl diphosphate <=> Diphosphate + Geranylgeranyl diphosphate (R02061, EC 2.5.1.29). Catalysed by geranylgeranyl diphosphate synthase, type III: GGPS1.

## Further reactions
- trans,trans-Farnesyl diphosphate => ditrans,polycis-Polyprenyl diphosphate. trans,trans-Farnesyl diphosphate + n Isopentenyl diphosphate <=> ditrans,polycis-Polyprenyl diphosphate + n Diphosphate (R05556, EC 2.5.1.87). Catalysed by ditrans,polycis-polyprenyl diphosphate synthase: DHDDS (102098335); dehydrodolichyl diphosphate syntase complex subunit NUS1: NUS1 (102094487).
- trans,trans-Farnesyl diphosphate => all-trans-Decaprenyl diphosphate. trans,trans-Farnesyl diphosphate + 7 Isopentenyl diphosphate <=> all-trans-Decaprenyl diphosphate + 7 Diphosphate (R09249, EC 2.5.1.91). Catalysed by decaprenyl-diphosphate synthase subunit 1: PDSS1 (102086507); decaprenyl-diphosphate synthase subunit 2: PDSS2 (102092561).
- trans,trans-Farnesyl diphosphate => S-Farnesyl protein. trans,trans-Farnesyl diphosphate + Protein-cysteine <=> S-Farnesyl protein + Diphosphate (R09844, EC 2.5.1.58). Catalysed by protein farnesyltransferase subunit beta: FNTB (102095984); protein farnesyltransferase/geranylgeranyltransferase type-1 subunit alpha: FNTA (102098098).
- S-Farnesyl protein => Protein C-terminal S-farnesyl-L-cysteine. S-Farnesyl protein + H2O <=> Protein C-terminal S-farnesyl-L-cysteine + Peptide (R09845, EC 3.4.24.84). Catalysed by STE24 endopeptidase: ZMPSTE24 (102088895).
- Protein C-terminal S-farnesyl-L-cysteine => Protein C-terminal S-farnesyl-L-cysteine methyl ester. S-Adenosyl-L-methionine + Protein C-terminal S-farnesyl-L-cysteine <=> S-Adenosyl-L-homocysteine + Protein C-terminal S-farnesyl-L-cysteine methyl ester (R04496, EC 2.1.1.100). Catalysed by protein-S-isoprenylcysteine O-methyltransferase: ICMT (102091468).
- Farnesylcysteine => 2-trans,6-trans-Farnesal. Farnesylcysteine + Oxygen + H2O <=> 2-trans,6-trans-Farnesal + L-Cysteine + Hydrogen peroxide (R09562, EC 1.8.3.5, 1.8.3.6). Catalysed by prenylcysteine oxidase / farnesylcysteine lyase: PCYOX1 (102097250).

## Compounds on the reference map, across all species
Pyruvate; Acetyl-CoA; D-Glyceraldehyde 3-phosphate; Isopentenyl diphosphate; Dimethylallyl diphosphate; Acetoacetyl-CoA; Geranyl diphosphate; Geranylgeranyl diphosphate; (S)-3-Hydroxy-3-methylglutaryl-CoA; (R)-Mevalonate; trans,trans-Farnesyl diphosphate; (R)-5-Phosphomevalonate; (2E,6E)-Farnesol; (R)-5-Diphosphomevalonate; all-trans-Hexaprenyl diphosphate; cis-1,4-Polyisoprene; 2-trans,6-trans-Farnesal; all-trans-Nonaprenyl diphosphate; all-trans-Octaprenyl diphosphate; all-trans-Heptaprenyl diphosphate; Protein C-terminal S-farnesyl-L-cysteine; di-trans,poly-cis-Undecaprenyl diphosphate; Protein C-terminal S-farnesyl-L-cysteine methyl ester; Phytyl diphosphate; ditrans,polycis-Polyprenyl diphosphate; Polyprenol; 2-C-Methyl-D-erythritol 4-phosphate; 4-(Cytidine 5'-diphospho)-2-C-methyl-D-erythritol; 2-Phospho-4-(cytidine 5'-diphospho)-2-C-methyl-D-erythritol; 1-Deoxy-D-xylulose 5-phosphate; 2-C-Methyl-D-erythritol 2,4-cyclodiphosphate; 1-Hydroxy-2-methyl-2-butenyl 4-diphosphate; Isoprene; 2-cis,6-trans-Farnesyl diphosphate; all-trans-Decaprenyl diphosphate; trans,octacis-Decaprenyl diphosphate; Farnesylcysteine; 2-cis,6-cis-Farnesyl diphosphate; tritrans,heptacis-Undecaprenyl diphosphate; trans,polycis-Polyprenyl diphosphate; S-Farnesyl protein; trans,trans-Farnesyl phosphate; Isopentenyl phosphate; (R)-Mevalonate 3-phosphate; (R)-Mevalonate 3,5-bisphosphate; trans-Anhydromevalonate 5-phosphate

## Modules complete in this genome
- C10-C20 isoprenoid biosynthesis, non-plant eukaryotes (M00367)
- C5 isoprenoid biosynthesis, mevalonate pathway (M00095)

## Related pathways
- Glycolysis / Gluconeogenesis; Steroid biosynthesis; Ubiquinone and other terpenoid-quinone biosynthesis; Cysteine and methionine metabolism; N-Glycan biosynthesis
